Phytic acid biosynthesis (lipid-independent)

Organism: Camelina sativa
Source: Plant Reactome R-CST-1119434; GO: obsolete myo-inositol hexakisphosphate biosynthetic process, lipid-independent (GO:0033548)

Inferred computationally, by protein orthology, from the curated rice pathway; names of forms and residue numbers follow that pathway's proteins.

Part of: Phytic acid biosynthesis

Steps, following the curated links (steps without a link are placed after those that make their inputs):

Reaction 1: Conversion of Glu-6P into Inositol-3P
Inputs: Glc6P
Outputs: I3P
Compartment: cytosol
Catalyst: Homologues of MIPS1, inositol-3-phosphate synthase activity (EC 5.5.1.4)
Where:
  Glc6P = D-glucopyranose 6-phosphate
  I3P = 1D-myo-inositol 3-phosphate
  Homologues of MIPS1 = any of LOC104713664, LOC104716264, LOC104735025, LOC104708087, LOC104720906, LOC104702762, LOC104729304, LOC104751864, LOC104769216

Reaction 2: Conversion of Inositol-3P into Myo-Inositol
Inputs: I3P + H2O
Outputs: Ins + Pi
Compartment: cytosol
Catalyst: Homologues of IMP-1, inositol monophosphate 1-phosphatase activity (EC 3.1.3.25)
Where:
  Ins = myo-inositol
  Homologues of IMP-1 = any of LOC104779537, Csa17g031180, LOC104763907

Reaction 3: Conversion of Myo-Inositol into Inositol-3P
Inputs: Ins + ATP
Outputs: I3P + ADP
Compartment: cytosol
Catalyst: Homologues of MIK, inositol 3-kinase activity (EC 2.7.1.64)
Where:
  Homologues of MIK = any of Csa15g019710, Csa01g017770

Reaction 4: Conversion of InsP3 into InsP4
Inputs: I(3,4,6)P3 + ATP
Outputs: I(3,4,5,6)P4 + ADP
Compartment: cytosol
Catalyst: ITPK, inositol-1,3,4-trisphosphate 5-kinase activity (EC 2.7.1.159)
Where:
  I(3,4,6)P3 = 1D-myo-inositol 3,4,6-trisphosphate
  I(3,4,5,6)P4 = 1D-myo-inositol 3,4,5,6-tetrakisphosphate(8-)
  ITPK = any of Homologues of ITPK1, Homologues of ITPK5, Homologues of ITPK6
  Homologues of ITPK1 = any of Csa11g009290, Csa10g008440, Csa12g009970
  Homologues of ITPK5 = any of LOC104772301, LOC104705970, LOC104769964, LOC104735712
  Homologues of ITPK6 = any of LOC104784941, Csa04g061800
Followed by: step 5

Reaction 5: Conversion of InsP4 into InsP5
Inputs: I(3,4,5,6)P4 + ATP
Outputs: I(1,3,4,5,6)P5 + ADP
Compartment: cytosol
Catalyst: ITPK, inositol-3,4,5,6-tetrakisphosphate 1-kinase activity (EC 2.7.1.134)
Where:
  I(1,3,4,5,6)P5 = myo-inositol 1,3,4,5,6-pentakisphosphate(10-)

Genes (23): Csa01g017770, Csa04g061800, Csa10g008440, Csa11g009290, Csa12g009970, Csa15g019710, Csa17g031180, LOC104702762, LOC104705970, LOC104708087, LOC104713664, LOC104716264, LOC104720906, LOC104729304, LOC104735025, LOC104735712, LOC104751864, LOC104763907, LOC104769216, LOC104769964, LOC104772301, LOC104779537, LOC104784941